A KEGG organism pathway
Organism: Harpia harpyja (harpy eagle) (Eukaryotes > Animals > Birds > Accipitriformes)
Genes are placed on KEGG's reference pathway by orthology. The organism may not use every step.
Only part of this genome's gene assignments is listed here.

Reactions
* Succinate + Quinone => Fumarate + Hydroquinone. Quinone + Succinate <=> Hydroquinone + Fumarate (R02164, EC 1.3.5.1). Catalysed by succinate dehydrogenase (ubiquinone) flavoprotein subunit: SDHA (128142054); succinate dehydrogenase (ubiquinone) iron-sulfur subunit: SDHB (128144114); succinate dehydrogenase (ubiquinone) cytochrome b560 subunit: SDHC (128145949); succinate dehydrogenase (ubiquinone) membrane anchor subunit: SDHD (128141620).
* Ubiquinone + NADH + H+ => Ubiquinol + NAD+. Ubiquinone + NADH + H+ + 4 H+ <=> Ubiquinol + NAD+ + 4 H+ (R11945, EC 7.1.1.2). Catalysed by NADH dehydrogenase (ubiquinone) Fe-S protein 1: NDUFS1 (128144207); NADH dehydrogenase (ubiquinone) Fe-S protein 2: NDUFS2 (128145573); NADH dehydrogenase (ubiquinone) Fe-S protein 3: NDUFS3 (128139501); NADH dehydrogenase (ubiquinone) Fe-S protein 7: NDUFS7 (128148410); NADH dehydrogenase (ubiquinone) Fe-S protein 8: NDUFS8 (128153118); NADH dehydrogenase (ubiquinone) flavoprotein 1: NDUFV1 (128153099); NADH dehydrogenase (ubiquinone) flavoprotein 2: NDUFV2 (128142108).
* Ubiquinone + Succinate <=> Ubiquinol + Fumarate (R13223, EC 1.3.5.1). Catalysed by succinate dehydrogenase (ubiquinone) flavoprotein subunit: SDHA; succinate dehydrogenase (ubiquinone) iron-sulfur subunit: SDHB.

Other genes on the map
* 128146206: ubiquinol-cytochrome c reductase iron-sulfur subunit [K00411; EC 7.1.1.8]
* 128141751: ubiquinol-cytochrome c reductase cytochrome c1 subunit [K00413]
* 128137159: cytochrome b-c1 complex subunit 1, mitochondrial [K00414]
* 128134985: cytochrome b-c1 complex subunit 2, mitochondrial [K00415]
* 128148518: ubiquinol-cytochrome c reductase subunit 6 [K00416]
* 128155122: ubiquinol-cytochrome c reductase subunit 8 [K00418]
* 128145987: ubiquinol-cytochrome c reductase subunit 9 [K00419]
* 128148460: ubiquinol-cytochrome c reductase subunit 10 [K00420]
* PPA2 (128136030): inorganic pyrophosphatase [K01507; EC 3.6.1.1]
* PPA1 (128147124): inorganic pyrophosphatase [K01507; EC 3.6.1.1]
* 128138419: H+/K+-exchanging ATPase subunit alpha [K01542; EC 7.2.2.19]
* ATP4B (128135330): H+/K+-exchanging ATPase subunit beta [K01543; EC 7.2.2.19]
* ATP12A (128141563): non-gastric H+/K+-exchanging ATPase [K01544; EC 7.2.2.19]
* ATP5PB (128154253): F-type H+-transporting ATPase subunit b [K02127]
* ATP5MC1 (128140869): F-type H+-transporting ATPase subunit c [K02128]
* ATP5MC3 (128143976): F-type H+-transporting ATPase subunit c [K02128]
* ATP5MC2 (128152036): F-type H+-transporting ATPase subunit c [K02128]
* ATP5ME (128137479): F-type H+-transporting ATPase subunit e [K02129]
* ATP5MF (128134710): F-type H+-transporting ATPase subunit f [K02130]
* ATP5PF (128145296): F-type H+-transporting ATPase subunit 6 [K02131]
* ATP5F1A (128136714): F-type H+-transporting ATPase subunit alpha [K02132]
* ATP5F1B (128152105): F-type H+-transporting ATPase subunit beta [K02133; EC 7.1.2.2]
* ATP5F1D (128148419): F-type H+-transporting ATPase subunit delta [K02134]
* ATP5F1E (128141588): F-type H+-transporting ATPase subunit epsilon [K02135]
* ATP5F1C (128143106): F-type H+-transporting ATPase subunit gamma [K02136]
* ATP5PO (128145187): F-type H+-transporting ATPase subunit O [K02137]
* ATP5PD (128150942): F-type H+-transporting ATPase subunit d [K02138]
* ATP5MG (128140285): F-type H+-transporting ATPase subunit g [K02140]
* ATP6V1H (128141959): V-type H+-transporting ATPase subunit H [K02144]
* ATP6V1A (128144740): V-type H+-transporting ATPase subunit A [K02145; EC 7.1.2.2]
* 128145565: V-type H+-transporting ATPase subunit A [K02145; EC 7.1.2.2]
* ATP6V0D2 (128142311): V-type H+-transporting ATPase subunit d [K02146]
* ATP6V0D1 (128146568): V-type H+-transporting ATPase subunit d [K02146]
* ATP6V1B2 (128150105): V-type H+-transporting ATPase subunit B [K02147]
* ATP6V1B1 (128152731): V-type H+-transporting ATPase subunit B [K02147]
* ATP6V1C1 (128141850): V-type H+-transporting ATPase subunit C [K02148]
* ATP6V1C2 (128151820): V-type H+-transporting ATPase subunit C [K02148]
* ATP6V1D (128139679): V-type H+-transporting ATPase subunit D [K02149]
* ATP6V1E1 (128143272): V-type H+-transporting ATPase subunit E [K02150]
* ATP6V1G3 (128148529): V-type H+-transporting ATPase subunit G [K02152]
* ATP6V1G1 (128154286): V-type H+-transporting ATPase subunit G [K02152]
* 128147060: V-type H+-transporting ATPase subunit e [K02153]
* ATP6V0E1 (128155063): V-type H+-transporting ATPase subunit e [K02153]
* ATP6V0A1 (128140984): V-type H+-transporting ATPase subunit a [K02154]
* ATP6V0A4 (128143464): V-type H+-transporting ATPase subunit a [K02154]
* ATP6V0A2 (128146409): V-type H+-transporting ATPase subunit a [K02154]
* TCIRG1 (128153086): V-type H+-transporting ATPase subunit a [K02154]
* ATP6V0C (128134675): V-type H+-transporting ATPase 16kDa proteolipid subunit [K02155]
* 128151080: heme o synthase [K02257; EC 2.5.1.141]
* 128150592: cytochrome c oxidase assembly protein subunit 11 [K02258]
* COX15 (128147543): heme a synthase [K02259; EC 1.17.99.9]
* 128144765: cytochrome c oxidase assembly protein subunit 17 [K02260]
* 128145643: cytochrome c oxidase subunit 4 [K02263]
* 128151268: cytochrome c oxidase subunit 5a [K02264]
* 128149947: cytochrome c oxidase subunit 5b [K02265]
* 128138576: cytochrome c oxidase subunit 6A, mitochondrial [K02266]
* 128138279: cytochrome c oxidase subunit 6b [K02267]
* 128142342: cytochrome c oxidase subunit 6c [K02268]
* 128153710: cytochrome c oxidase subunit 7b [K02271]
* 128137663: cytochrome c oxidase subunit 7c [K02272]
* ATP6V0B (128148188): V-type H+-transporting ATPase 21kDa proteolipid subunit [K03661]
* ATP6AP1 (128143488): V-type H+-transporting ATPase S1 subunit [K03662]
* NDUFS4 (128137228): NADH dehydrogenase (ubiquinone) Fe-S protein 4 [K03937]
* NDUFS5 (128152945): NADH dehydrogenase (ubiquinone) Fe-S protein 5 [K03938]
* NDUFS6 (128142317): NADH dehydrogenase (ubiquinone) Fe-S protein 6 [K03939]
* NDUFV3 (128144699): NADH dehydrogenase (ubiquinone) flavoprotein 3 [K03944]
* NDUFA1 (128153861): NADH dehydrogenase (ubiquinone) 1 alpha subcomplex subunit 1 [K03945]
* NDUFA2 (128154892): NADH dehydrogenase (ubiquinone) 1 alpha subcomplex subunit 2 [K03946]
* COXFA4 (128147999): NADH dehydrogenase (ubiquinone) 1 alpha subcomplex subunit 4 [K03948]
* COXFA4L2 (128151995): NADH dehydrogenase (ubiquinone) 1 alpha subcomplex subunit 4 [K03948]
* NDUFA5 (128143219): NADH dehydrogenase (ubiquinone) 1 alpha subcomplex subunit 5 [K03949]
* NDUFA6 (128143294): NADH dehydrogenase (ubiquinone) 1 alpha subcomplex subunit 6 [K03950]
* NDUFA7 (128147920): NADH dehydrogenase (ubiquinone) 1 alpha subcomplex subunit 7 [K03951]
* NDUFA8 (128154203): NADH dehydrogenase (ubiquinone) 1 alpha subcomplex subunit 8 [K03952]
* NDUFA9 (128142999): NADH dehydrogenase (ubiquinone) 1 alpha subcomplex subunit 9 [K03953]
* NDUFA10 (128143786): NADH dehydrogenase (ubiquinone) 1 alpha subcomplex subunit 10 [K03954]
* NDUFAB1 (128134635): NADH dehydrogenase (ubiquinone) 1 alpha/beta subcomplex 1, acyl-carrier protein [K03955]
* NDUFA11 (128148643): NADH dehydrogenase (ubiquinone) 1 alpha subcomplex subunit 11 [K03956]
* NDUFB1 (128139902): NADH dehydrogenase (ubiquinone) 1 beta subcomplex subunit 1 [K03957]
* NDUFB2 (128143547): NADH dehydrogenase (ubiquinone) 1 beta subcomplex subunit 2 [K03958]
* NDUFB3 (128144323): NADH dehydrogenase (ubiquinone) 1 beta subcomplex subunit 3 [K03959]
* NDUFB4 (128145198): NADH dehydrogenase (ubiquinone) 1 beta subcomplex subunit 4 [K03960]
* NDUFB5 (128148864): NADH dehydrogenase (ubiquinone) 1 beta subcomplex subunit 5 [K03961]
* NDUFB6 (128134872): NADH dehydrogenase (ubiquinone) 1 beta subcomplex subunit 6 [K03962]
* NDUFB8 (128147293): NADH dehydrogenase (ubiquinone) 1 beta subcomplex subunit 8 [K03964]
* NDUFB9 (128141906): NADH dehydrogenase (ubiquinone) 1 beta subcomplex subunit 9 [K03965]
* NDUFB10 (128134608): NADH dehydrogenase (ubiquinone) 1 beta subcomplex subunit 10 [K03966]
* NDUFC1 (128154693): NADH dehydrogenase (ubiquinone) 1 subunit C1 [K03967]
* NDUFC2 (128153232): NADH dehydrogenase (ubiquinone) 1 subunit C2 [K03968]
* 128147288: cytochrome c [K08738]
* NDUFB11 (128135959): NADH dehydrogenase (ubiquinone) 1 beta subcomplex subunit 11 [K11351]
* NDUFA12 (128135392): NADH dehydrogenase (ubiquinone) 1 alpha subcomplex subunit 12 [K11352]
* NDUFA13 (128148600): NADH dehydrogenase (ubiquinone) 1 alpha subcomplex subunit 13 [K11353]

This pathway is Oxidative phosphorylation - Harpia harpyja (harpy eagle).
KEGG pathway hhar00190
Class: Metabolism > Energy metabolism

Modules complete in this genome
* NADH dehydrogenase (ubiquinone) Fe-S protein/flavoprotein complex, mitochondria (M00143)
* Succinate dehydrogenase (ubiquinone) (M00148)
